pyrimidine deoxyribonucleotides dephosphorylation in Candidatus Gallimonas gallistercoris
Subsystem of SRR22360824_bin.21 (ParkinsonLab/Chicken_microbiome), a genome-scale metabolic model of Candidatus Gallimonas gallistercoris. It holds 15 reactions and 16 genes.

1. NAD+ phosphohydrolase (rxn00076_c0), EC 3.6.1.23, 3.6.1.9, 3.6.1.19
   H2O + NAD -> 2 H+ + AMP + Nicotinamide ribonucleotide  (cytosol)
   Genes: k141_119031_3548_2910

2. FAD nucleotidohydrolase (rxn00121_c0), EC 3.6.1.23, 3.6.1.9, 3.6.1.19
   H2O + FAD -> 2 H+ + AMP + FMN  (cytosol)
   Genes: k141_107871_561_1970

3. UDP-glucose glucophosphohydrolase (rxn00212_c0), EC 3.6.1.23, 3.6.1.9, 3.6.1.19
   H2O + UDP-glucose -> 2 H+ + UMP + Glucose-1-phosphate  (cytosol)
   Genes: k141_3051_882_1

4. GTP diphosphohydrolase (diphosphate-forming) (rxn00301_c0), EC 3.6.1.23, 3.6.1.9, 3.6.1.19
   H2O + GTP -> 2 H+ + PPi + GMP  (cytosol)
   Genes: k141_137654_1_1617

5. 3'-phosphoadenylyl-sulfate sulfohydrolase (rxn00359_c0), EC 3.6.1.23, 3.6.1.9, 3.6.1.19
   H2O + 3-phosphoadenylylsulfate -> 2 H+ + Adenosine 3-5-bisphosphate + Sulfate  (cytosol)
   Genes: k141_119254_16121_15462 or k141_167470_972_1667

6. Uridine triphosphate pyrophosphohydrolase (rxn00463_c0), EC 3.6.1.23, 3.6.1.9, 3.6.1.19
   H2O + UTP -> 2 H+ + PPi + UMP  (cytosol)
   Genes: k141_178841_3082_1925 or k141_190338_402_1583

7. Inosine 5'-triphosphate pyrophosphohydrolase (rxn00514_c0), EC 3.6.1.23, 3.6.1.9, 3.6.1.19
   H2O + ITP -> 2 H+ + PPi + IMP  (cytosol)
   Genes: k141_107871_561_1970

8. 2'-Deoxyguanosine 5'-triphosphate diphosphohydrolase (rxn01351_c0), EC 3.6.1.23, 3.6.1.9, 3.6.1.19
   H2O + dGTP -> 2 H+ + PPi + dGMP  (cytosol)
   Genes: k141_107871_561_1970

9. dUTP nucleotidohydrolase (rxn01519_c0), EC 3.6.1.23, 3.6.1.9, 3.6.1.19
   H2O + dUTP -> 2 H+ + PPi + dUMP  (cytosol)
   Genes: k141_122065_148_1398

10. XTP pyrophosphohydrolase (rxn01962_c0), EC 3.6.1.23, 3.6.1.9, 3.6.1.19
   H2O + XTP -> 2 H+ + PPi + XMP  (cytosol)
   Genes: k141_46462_508_1332 or k141_66866_2454_1633

11. Deamino-NAD+ nucleotidohydrolase (rxn02154_c0), EC 3.6.1.23, 3.6.1.9, 3.6.1.19
   H2O + Deamido-NAD -> 2 H+ + AMP + Nicotinate ribonucleotide  (cytosol)
   Genes: k141_874_2356_3501

12. Dephospho-CoA nucleotidohydrolase (rxn02176_c0), EC 3.6.1.23, 3.6.1.9, 3.6.1.19
   H2O + Dephospho-CoA -> 2 H+ + AMP + Phosphopantetheine  (cytosol)

13. 2'-Deoxyinosine-5'-triphosphate pyrophosphohydrolase (rxn02518_c0), EC 3.6.1.23, 3.6.1.9, 3.6.1.19
   H2O + dITP -> 2 H+ + PPi + dIMP  (cytosol)
   Genes: k141_53281_2093_1179

14. Dinucleotide nucleotidohydrolase (rxn05763_c0), EC 3.6.1.23, 3.6.1.9, 3.6.1.19
   H2O + Dinucleotide -> 2 Mononucleotide  (cytosol)
   Genes: k141_119254_1_1962 or k141_21779_1550_3775

15. inosine triphosphate pyrophosphatase (rxn11771_c0), EC 3.6.1.23, 3.6.1.9, 3.6.1.19
   H2O + 6-Thioinosine-5'-triphosphate -> H+ + PPi + 6-Thioinosine 5'-monophosphate  (cytosol)
   Genes: k141_192478_1613_2863